Lipid IV(A) biosynthesis in Caballeronia insecticola

Class: Glycolipid biosynthesis. Proteins placed by automatic annotation (unreviewed entries).

Sub-pathway: lipid IV(A) from (3R)-3-hydroxytetradecanoyl-[acyl-carrier-protein] and UDP-N-acetyl-alpha-D-glucosamine
Step 1 of 6: acyl-[acyl-carrier-protein]--UDP-N-acetylglucosamine O-acyltransferase (EC 2.3.1.129). Genes: lpxA (BRPE64_ACDS12010, R4WPY7)
  a (3R)-hydroxyacyl-[ACP] + UDP-N-acetyl-alpha-D-glucosamine = a UDP-3-O-[(3R)-3-hydroxyacyl]-N-acetyl-alpha-D-glucosamine + holo-[ACP] [RHEA:67812]
Step 2 of 6: UDP-3-O-acyl-N-acetylglucosamine deacetylase (EC 3.5.1.108). Genes: lpxC (BRPE64_ACDS24100, R4WIM8), lpxC (BRPE64_ECDS02000, A0A060PH23)
  a UDP-3-O-[(3R)-3-hydroxyacyl]-N-acetyl-alpha-D-glucosamine + H2O = a UDP-3-O-[(3R)-3-hydroxyacyl]-alpha-D-glucosamine + acetate [RHEA:67816]
Step 4 of 6: UDP-2,3-diacylglucosamine diphosphatase (EC 3.6.1.54). Genes: lpxH (BRPE64_ACDS17900, R4WHH5)
  UDP-2-N,3-O-bis[(3R)-3-hydroxytetradecanoyl]-alpha-D-glucosamine + H2O = 2-N,3-O-bis[(3R)-3-hydroxytetradecanoyl]-alpha-D-glucosaminyl 1-phosphate + UMP + 2 H(+) [RHEA:25213]
Step 6 of 6: tetraacyldisaccharide 4'-kinase (EC 2.7.1.130). Genes: lpxK (BRPE64_ACDS22440, R4WI44)
  a lipid A disaccharide + ATP = a lipid IVA + ADP + H(+) [RHEA:67840]
